A KEGG organism pathway
Organism: Kyrpidia tusciae (Prokaryotes > Bacteria > Bacilli > Kyrpidia)
Projected from a reference pathway through KEGG orthologs, so not all of it need apply to this organism.

## Genes
* Btus_2551: endonuclease III [K10773; EC 3.2.2.-, 4.2.99.18]
* Btus_2609: A/G-specific adenine glycosylase [K03575; EC 3.2.2.31]
* Btus_2424: formamidopyrimidine-DNA glycosylase [K10563; EC 3.2.2.23, 4.2.99.18]
* Btus_2667: DNA-3-methyladenine glycosylase II [K01247; EC 3.2.2.21]
* Btus_1029: phage SPO1 DNA polymerase-related protein [K21929; EC 3.2.2.27]
* Btus_1932: apurinic endonuclease Apn1 [K01151; EC 3.1.21.2]
* Btus_2426: DNA polymerase I [K02335; EC 2.7.7.7]
* Btus_2636: single-stranded-DNA-specific exonuclease RecJ [K07462; EC 3.1.-.-]
* Btus_2805: DNA ligase, NAD-dependent [K01972; EC 6.5.1.2]

Name of this pathway: Base excision repair - Kyrpidia tusciae
KEGG pathway bts03410
Class: Genetic Information Processing > Replication and repair

Base excision repair (BER) is the predominant DNA damage repair pathway for the processing of small base lesions, derived from oxidation and alkylation damages. BER is normally defined as DNA repair initiated by lesion-specific DNA glycosylases and completed by either of the two sub-pathways: short-patch BER where only one nucleotide is replaced and long-patch BER where 2-13 nucleotides are replaced. Each sub-pathway of BER relies on the formation of protein complexes that assemble at the site of the DNA lesion and facilitate repair in a coordinated fashion. This process of complex formation appears to provide an increase in specificity and efficiency to the BER pathway, thereby facilitating the maintenance of genome integrity by preventing the accumulation of highly toxic repair intermediates.
